LPS lipid A biosynthesis in Sphingobium indicum BiD32

Class: Bacterial outer membrane biogenesis. Proteins placed by automatic annotation (unreviewed entries).

Member: glucosamine-1-phosphate N-acetyltransferase (EC 2.3.1.157); UDP-N-acetylglucosamine diphosphorylase (EC 2.7.7.23). Genes: glmU (EBBID32_18900, N1MLC9)
  alpha-D-glucosamine 1-phosphate + acetyl-CoA = N-acetyl-alpha-D-glucosamine 1-phosphate + CoA + H(+) [RHEA:13725]
  N-acetyl-alpha-D-glucosamine 1-phosphate + UTP + H(+) = UDP-N-acetyl-alpha-D-glucosamine + diphosphate [RHEA:13509]
